A KEGG organism pathway
Organism: Allocoprobacillus halotolerans (Prokaryotes > Bacteria > other Bacillota > Allocoprobacillus)
Genes are placed on KEGG's reference pathway by orthology. The organism may not use every step.

[Reaction sequence 1 (genes listed for only part of it)]
1. Acetyl-CoA <=> Malonyl-CoA. ATP + Acetyl-CoA + HCO3- <=> ADP + Orthophosphate + Malonyl-CoA (R00742, EC 6.4.1.2). Catalysed by acetyl-CoA carboxylase, biotin carboxylase subunit: accC (NMU03_11540); acetyl-CoA carboxylase carboxyl transferase subunit alpha: NMU03_11550; acetyl-CoA carboxylase carboxyl transferase subunit beta: accD (NMU03_11545); acetyl-CoA carboxylase biotin carboxyl carrier protein: NMU03_11535.
2. Malonyl-CoA => Malonyl-[acyl-carrier protein]. Malonyl-CoA + Acyl-carrier protein <=> CoA + Malonyl-[acyl-carrier protein] (R01626, EC 2.3.1.39). Catalysed by [acyl-carrier-protein] S-malonyltransferase: fabD (NMU03_11570).
3. From the substrate of step 1: Acetyl-CoA => Acetyl-[acyl-carrier protein]. Reaction R01624. No gene is listed for this step.
4. Acetyl-[acyl-carrier protein] + Malonyl-[acyl-carrier protein] => Acetoacetyl-[acp]. Acetyl-[acyl-carrier protein] + Malonyl-[acyl-carrier protein] <=> Acetoacetyl-[acp] + CO2 + Acyl-carrier protein (R04355, EC 2.3.1.179). Catalysed by 3-oxoacyl-[acyl-carrier-protein] synthase II: fabF (NMU03_11580).
* Alternative to steps 3-4: Acetyl-CoA + Malonyl-[acyl-carrier protein] => Acetoacetyl-[acp]. Acetyl-CoA + Malonyl-[acyl-carrier protein] <=> Acetoacetyl-[acp] + CoA + CO2 (R10707, EC 2.3.1.180). Catalysed by 3-oxoacyl-[acyl-carrier-protein] synthase III: NMU03_11555.

[Further reactions]
* Acetoacetyl-[acp] <=> (3R)-3-Hydroxybutanoyl-[acyl-carrier protein]. (3R)-3-Hydroxybutanoyl-[acyl-carrier protein] + NADP+ <=> Acetoacetyl-[acp] + NADPH + H+ (R04533, EC 1.1.1.100). Catalysed by 3-oxoacyl-[acyl-carrier protein] reductase: fabG (NMU03_11575), NMU03_00160.
* (3R)-3-Hydroxybutanoyl-[acyl-carrier protein] <=> But-2-enoyl-[acyl-carrier protein]. (3R)-3-Hydroxybutanoyl-[acyl-carrier protein] <=> But-2-enoyl-[acyl-carrier protein] + H2O (R04428, EC 4.2.1.59). Catalysed by 3-hydroxyacyl-[acyl-carrier-protein] dehydratase: fabZ (NMU03_11585).
* Butyryl-[acp] + Malonyl-[acyl-carrier protein] => 3-Oxohexanoyl-[acp]. Butyryl-[acp] + Malonyl-[acyl-carrier protein] <=> 3-Oxohexanoyl-[acp] + CO2 + Acyl-carrier protein (R04952, EC 2.3.1.179). Catalysed by 3-oxoacyl-[acyl-carrier-protein] synthase II: fabF.
* 3-Oxohexanoyl-[acp] <=> (3R)-3-Hydroxyhexanoyl-[acyl-carrier protein]. (3R)-3-Hydroxyhexanoyl-[acyl-carrier protein] + NADP+ <=> 3-Oxohexanoyl-[acp] + NADPH + H+ (R04953, EC 1.1.1.100). Catalysed by 3-oxoacyl-[acyl-carrier protein] reductase: fabG, NMU03_00160.
* (3R)-3-Hydroxyhexanoyl-[acyl-carrier protein] <=> trans-Hex-2-enoyl-[acp]. (3R)-3-Hydroxyhexanoyl-[acyl-carrier protein] <=> trans-Hex-2-enoyl-[acp] + H2O (R04954, EC 4.2.1.59). Catalysed by 3-hydroxyacyl-[acyl-carrier-protein] dehydratase: fabZ.
* Hexanoyl-[acp] + Malonyl-[acyl-carrier protein] => 3-Oxooctanoyl-[acp]. Hexanoyl-[acp] + Malonyl-[acyl-carrier protein] <=> 3-Oxooctanoyl-[acp] + CO2 + Acyl-carrier protein (R04957, EC 2.3.1.179). Catalysed by 3-oxoacyl-[acyl-carrier-protein] synthase II: fabF.
* 3-Oxooctanoyl-[acp] <=> (3R)-3-Hydroxyoctanoyl-[acyl-carrier protein]. (3R)-3-Hydroxyoctanoyl-[acyl-carrier protein] + NADP+ <=> 3-Oxooctanoyl-[acp] + NADPH + H+ (R04536, EC 1.1.1.100). Catalysed by 3-oxoacyl-[acyl-carrier protein] reductase: fabG, NMU03_00160.
* (3R)-3-Hydroxyoctanoyl-[acyl-carrier protein] <=> trans-Oct-2-enoyl-[acp]. (3R)-3-Hydroxyoctanoyl-[acyl-carrier protein] <=> trans-Oct-2-enoyl-[acp] + H2O (R04537, EC 4.2.1.59). Catalysed by 3-hydroxyacyl-[acyl-carrier-protein] dehydratase: fabZ.
* Octanoyl-[acp] + Malonyl-[acyl-carrier protein] => 3-Oxodecanoyl-[acp]. Octanoyl-[acp] + Malonyl-[acyl-carrier protein] <=> 3-Oxodecanoyl-[acp] + CO2 + Acyl-carrier protein (R04960, EC 2.3.1.179). Catalysed by 3-oxoacyl-[acyl-carrier-protein] synthase II: fabF.
* 3-Oxodecanoyl-[acp] <=> (3R)-3-Hydroxydecanoyl-[acyl-carrier protein]. (3R)-3-Hydroxydecanoyl-[acyl-carrier protein] + NADP+ <=> 3-Oxodecanoyl-[acp] + NADPH (R04534, EC 1.1.1.100). Catalysed by 3-oxoacyl-[acyl-carrier protein] reductase: fabG, NMU03_00160.
* (3R)-3-Hydroxydecanoyl-[acyl-carrier protein] <=> trans-Dec-2-enoyl-[acp]. (3R)-3-Hydroxydecanoyl-[acyl-carrier protein] <=> trans-Dec-2-enoyl-[acp] + H2O (R04535, EC 4.2.1.59). Catalysed by 3-hydroxyacyl-[acyl-carrier-protein] dehydratase: fabZ.
* Decanoyl-[acp] + Malonyl-[acyl-carrier protein] => 3-Oxododecanoyl-[acp]. Decanoyl-[acp] + Malonyl-[acyl-carrier protein] <=> 3-Oxododecanoyl-[acp] + CO2 + Acyl-carrier protein (R04963, EC 2.3.1.179). Catalysed by 3-oxoacyl-[acyl-carrier-protein] synthase II: fabF.
* 3-Oxododecanoyl-[acp] <=> (3R)-3-Hydroxydodecanoyl-[acyl-carrier protein]. (3R)-3-Hydroxydodecanoyl-[acyl-carrier protein] + NADP+ <=> 3-Oxododecanoyl-[acp] + NADPH + H+ (R04964, EC 1.1.1.100). Catalysed by 3-oxoacyl-[acyl-carrier protein] reductase: fabG, NMU03_00160.
* (3R)-3-Hydroxydodecanoyl-[acyl-carrier protein] <=> trans-Dodec-2-enoyl-[acp]. (3R)-3-Hydroxydodecanoyl-[acyl-carrier protein] <=> trans-Dodec-2-enoyl-[acp] + H2O (R04965, EC 4.2.1.59). Catalysed by 3-hydroxyacyl-[acyl-carrier-protein] dehydratase: fabZ.
* Dodecanoyl-[acyl-carrier protein] + Malonyl-[acyl-carrier protein] => 3-Oxotetradecanoyl-[acp]. Dodecanoyl-[acyl-carrier protein] + Malonyl-[acyl-carrier protein] <=> 3-Oxotetradecanoyl-[acp] + CO2 + Acyl-carrier protein (R04726, EC 2.3.1.179). Catalysed by 3-oxoacyl-[acyl-carrier-protein] synthase II: fabF.
* 3-Oxotetradecanoyl-[acp] <=> (3R)-3-Hydroxytetradecanoyl-[acyl-carrier protein]. (3R)-3-Hydroxytetradecanoyl-[acyl-carrier protein] + NADP+ <=> 3-Oxotetradecanoyl-[acp] + NADPH + H+ (R04566, EC 1.1.1.100). Catalysed by 3-oxoacyl-[acyl-carrier protein] reductase: fabG, NMU03_00160.
* (3R)-3-Hydroxytetradecanoyl-[acyl-carrier protein] <=> trans-Tetradec-2-enoyl-[acp]. (3R)-3-Hydroxytetradecanoyl-[acyl-carrier protein] <=> trans-Tetradec-2-enoyl-[acp] + H2O (R04568, EC 4.2.1.59). Catalysed by 3-hydroxyacyl-[acyl-carrier-protein] dehydratase: fabZ.
* Tetradecanoyl-[acp] + Malonyl-[acyl-carrier protein] => 3-Oxohexadecanoyl-[acp]. Tetradecanoyl-[acp] + Malonyl-[acyl-carrier protein] <=> 3-Oxohexadecanoyl-[acp] + CO2 + Acyl-carrier protein (R04968, EC 2.3.1.179). Catalysed by 3-oxoacyl-[acyl-carrier-protein] synthase II: fabF.
* 3-Oxohexadecanoyl-[acp] <=> (3R)-3-Hydroxypalmitoyl-[acyl-carrier protein]. (3R)-3-Hydroxypalmitoyl-[acyl-carrier protein] + NADP+ <=> 3-Oxohexadecanoyl-[acp] + NADPH + H+ (R04543, EC 1.1.1.100). Catalysed by 3-oxoacyl-[acyl-carrier protein] reductase: fabG, NMU03_00160.
* (3R)-3-Hydroxypalmitoyl-[acyl-carrier protein] <=> trans-Hexadec-2-enoyl-[acp]. (3R)-3-Hydroxypalmitoyl-[acyl-carrier protein] <=> trans-Hexadec-2-enoyl-[acp] + H2O (R04544, EC 4.2.1.59). Catalysed by 3-hydroxyacyl-[acyl-carrier-protein] dehydratase: fabZ.
* Acyl-[acyl-carrier protein] + Malonyl-[acyl-carrier protein] => 3-Oxoacyl-[acyl-carrier protein]. Acyl-[acyl-carrier protein] + Malonyl-[acyl-carrier protein] <=> 3-Oxoacyl-[acyl-carrier protein] + CO2 + Acyl-carrier protein (R02768, EC 2.3.1.179). Catalysed by 3-oxoacyl-[acyl-carrier-protein] synthase II: fabF.
* 3-Oxoacyl-[acyl-carrier protein] <=> (3R)-3-Hydroxyacyl-[acyl-carrier protein]. (3R)-3-Hydroxyacyl-[acyl-carrier protein] + NADP+ <=> 3-Oxoacyl-[acyl-carrier protein] + NADPH + H+ (R02767, EC 1.1.1.100). Catalysed by 3-oxoacyl-[acyl-carrier protein] reductase: fabG, NMU03_00160.
* (3R)-3-Hydroxyacyl-[acyl-carrier protein] <=> trans-2,3-Dehydroacyl-[acyl-carrier protein]. (3R)-3-Hydroxyacyl-[acyl-carrier protein] <=> trans-2,3-Dehydroacyl-[acyl-carrier protein] + H2O (R10208, EC 4.2.1.59). Catalysed by 3-hydroxyacyl-[acyl-carrier-protein] dehydratase: fabZ.
* Hexadecanoyl-[acp] + Malonyl-[acyl-carrier protein] => 3-Oxostearoyl-[acp]. Hexadecanoyl-[acp] + Malonyl-[acyl-carrier protein] <=> 3-Oxostearoyl-[acp] + Acyl-carrier protein + CO2 (R07762, EC 2.3.1.179). Catalysed by 3-oxoacyl-[acyl-carrier-protein] synthase II: fabF.
* 3-Oxostearoyl-[acp] <=> (3R)-3-Hydroxyoctadecanoyl-[acyl-carrier protein]. 3-Oxostearoyl-[acp] + NADPH + H+ <=> (3R)-3-Hydroxyoctadecanoyl-[acyl-carrier protein] + NADP+ (R07763, EC 1.1.1.100). Catalysed by 3-oxoacyl-[acyl-carrier protein] reductase: fabG, NMU03_00160.
* (3R)-3-Hydroxyoctadecanoyl-[acyl-carrier protein] <=> (2E)-Octadecenoyl-[acp]. (3R)-3-Hydroxyoctadecanoyl-[acyl-carrier protein] <=> (2E)-Octadecenoyl-[acp] + H2O (R07764, EC 2.3.1.-, 4.2.1.-). Catalysed by 3-hydroxyacyl-[acyl-carrier-protein] dehydratase: fabZ.

[Other genes on the map]
* NMU03_11530: acyl carrier protein [K02078]
* NMU03_17000: acyl carrier protein [K02078]

Name of this pathway: Fatty acid biosynthesis - Allocoprobacillus halotolerans
KEGG pathway ahq00061
Class: Metabolism > Lipid metabolism

[Modules complete in this genome]
* Fatty acid biosynthesis, initiation (M00082)
